# Amino sugar and nucleotide sugar metabolism - Crenobacter cavernae
KEGG pathway ccah00520
Organism: Crenobacter cavernae (Prokaryotes > Bacteria > Betaproteobacteria > Crenobacter)
Projected from a reference pathway through KEGG orthologs, so not all of it need apply to this organism.
Class: Metabolism > Glycan biosynthesis and metabolism

UDP-MurNAc biosynthesis, Fru-6P => UDP-MurNAc (module M00995, complete in this genome):
(1) D-Fructose 6-phosphate => D-Glucosamine 6-phosphate. L-Glutamine + D-Fructose 6-phosphate <=> L-Glutamate + D-Glucosamine 6-phosphate (R00768, EC 2.6.1.16). Catalysed by glutamine---fructose-6-phosphate transaminase (isomerizing): glmS (DWG20_07160).
(2) D-Glucosamine 6-phosphate <=> alpha-D-Glucosamine 1-phosphate. alpha-D-Glucosamine 1-phosphate <=> D-Glucosamine 6-phosphate (R02060, EC 5.4.2.10). Catalysed by phosphoglucosamine mutase: DWG20_02435.
(3) alpha-D-Glucosamine 1-phosphate => N-Acetyl-alpha-D-glucosamine 1-phosphate. Acetyl-CoA + alpha-D-Glucosamine 1-phosphate <=> CoA + N-Acetyl-alpha-D-glucosamine 1-phosphate (R05332, EC 2.3.1.157). Catalysed by bifunctional UDP-N-acetylglucosamine pyrophosphorylase / glucosamine-1-phosphate N-acetyltransferase: glmU (DWG20_07155).
(4) N-Acetyl-alpha-D-glucosamine 1-phosphate => UDP-N-acetyl-alpha-D-glucosamine. UTP + N-Acetyl-alpha-D-glucosamine 1-phosphate <=> Diphosphate + UDP-N-acetyl-alpha-D-glucosamine (R00416, EC 2.7.7.23). Catalysed by bifunctional UDP-N-acetylglucosamine pyrophosphorylase / glucosamine-1-phosphate N-acetyltransferase: glmU.
(5) UDP-N-acetyl-alpha-D-glucosamine => UDP-N-acetyl-3-(1-carboxyvinyl)-D-glucosamine. Phosphoenolpyruvate + UDP-N-acetyl-alpha-D-glucosamine <=> UDP-N-acetyl-3-(1-carboxyvinyl)-D-glucosamine + Orthophosphate (R00660, EC 2.5.1.7). Catalysed by UDP-N-acetylglucosamine 1-carboxyvinyltransferase: murA (DWG20_06855).
(6) UDP-N-acetyl-3-(1-carboxyvinyl)-D-glucosamine => UDP-N-acetylmuramate. UDP-N-acetylmuramate + NAD+ <=> UDP-N-acetyl-3-(1-carboxyvinyl)-D-glucosamine + NADH + H+ (R03191, EC 1.3.1.98). Catalysed by UDP-N-acetylmuramate dehydrogenase: DWG20_14325. Alternatively: UDP-N-acetylmuramate + NADP+ <=> UDP-N-acetyl-3-(1-carboxyvinyl)-D-glucosamine + NADPH + H+ (R03192, EC 1.3.1.98). Catalysed by UDP-N-acetylmuramate dehydrogenase: DWG20_14325.

UDP-MurNAc biosynthesis, anhMurNAc => UDP-MurNAc (module M00996, complete in this genome):
(1) 1,6-Anhydro-N-acetyl-beta-muramate => N-Acetylmuramic acid 6-phosphate. ATP + 1,6-Anhydro-N-acetyl-beta-muramate + H2O <=> ADP + N-Acetylmuramic acid 6-phosphate (R12755, EC 2.7.1.170). Catalysed by anhydro-N-acetylmuramic acid kinase: DWG20_13075.
(2) N-Acetylmuramic acid 6-phosphate => N-Acetylmuramate. N-Acetylmuramic acid 6-phosphate + H2O <=> N-Acetylmuramate + Orthophosphate (R11785, EC 3.1.3.105). Catalysed by N-acetyl-D-muramate 6-phosphate phosphatase: DWG20_11270.
(3) N-Acetylmuramate => N-Acetylmuramic acid alpha-1-phosphate. N-Acetylmuramate + ATP <=> N-Acetylmuramic acid alpha-1-phosphate + ADP (R11024, EC 2.7.1.221). Catalysed by N-acetylmuramate 1-kinase: DWG20_03980.
(4) N-Acetylmuramic acid alpha-1-phosphate => UDP-N-acetylmuramate. N-Acetylmuramic acid alpha-1-phosphate + UTP <=> UDP-N-acetylmuramate + Diphosphate (R11025, EC 2.7.7.99). Catalysed by N-acetyl-alpha-D-muramate 1-phosphate uridylyltransferase: DWG20_03985.

UDP-Glc biosynthesis, Glc => UDP-Glc (module M00549, complete in this genome):
(1) alpha-D-Glucose => alpha-D-Glucose 6-phosphate. ATP + alpha-D-Glucose <=> ADP + alpha-D-Glucose 6-phosphate (R01786, EC 2.7.1.2). Catalysed by glucokinase: DWG20_12260.
(2) alpha-D-Glucose 6-phosphate <=> D-Glucose 1-phosphate. D-Glucose 1-phosphate <=> alpha-D-Glucose 6-phosphate (R00959, EC 5.4.2.2). Catalysed by phosphomannomutase / phosphoglucomutase: DWG20_11680.
(3) D-Glucose 1-phosphate <=> UDP-glucose. UTP + D-Glucose 1-phosphate <=> Diphosphate + UDP-glucose (R00289, EC 2.7.7.9). Catalysed by UTP--glucose-1-phosphate uridylyltransferase: galU (DWG20_07885).

UDP-GlcA/GalA biosynthesis, UDP-Glc => UDP-GlcA => UDP-GalA (module M00999, complete in this genome):
(1) UDP-glucose => UDP-glucuronate. UDP-glucose + H2O + 2 NAD+ <=> UDP-glucuronate + 2 NADH + 2 H+ (R00286, EC 1.1.1.22). Catalysed by UDPglucose 6-dehydrogenase: DWG20_09810.
(2) UDP-glucuronate <=> UDP-D-galacturonate (R01385, EC 5.1.3.6). Catalysed by UDP-glucuronate 4-epimerase: DWG20_05630.

Further reactions:
D-Mannose 6-phosphate <=> D-Mannose 1-phosphate (R01818, EC 5.4.2.8). Catalysed by phosphomannomutase / phosphoglucomutase: DWG20_11680.
UDP-glucose <=> UDP-alpha-D-galactose (R00291, EC 5.1.3.2). Catalysed by UDP-glucose 4-epimerase: galE (DWG20_05970).
N-Acetyl-D-glucosamine => N-Acetyl-alpha-D-glucosamine 1-phosphate. N-Acetyl-D-glucosamine + ATP <=> N-Acetyl-alpha-D-glucosamine 1-phosphate + ADP (R08968, EC 2.7.1.162, 2.7.1.-). Catalysed by N-acetylmuramate 1-kinase: DWG20_03980.
Chitobiose => N-Acetyl-D-glucosamine. Chitobiose + H2O <=> 2 N-Acetyl-D-glucosamine (R00022, EC 3.2.1.52). Catalysed by beta-N-acetylhexosaminidase: DWG20_10965.
alpha-D-Glucose 6-phosphate <=> beta-D-Fructose 6-phosphate (R02740, EC 5.3.1.9). Catalysed by glucose-6-phosphate isomerase: DWG20_04750, DWG20_13395.
alpha-D-Glucose 6-phosphate <=> D-Fructose 6-phosphate (R13199, EC 5.3.1.9). Catalysed by glucose-6-phosphate isomerase: DWG20_04750, DWG20_13395.
D-Glucose 1-phosphate <=> CDP-glucose. CTP + D-Glucose 1-phosphate <=> Diphosphate + CDP-glucose (R00956, EC 2.7.7.33). Catalysed by glucose-1-phosphate cytidylyltransferase: rfbF (DWG20_06000).
D-Mannose => D-Mannose 6-phosphate. Protein N(pi)-phospho-L-histidine + D-Mannose <=> Protein histidine + D-Mannose 6-phosphate (R02630, EC 2.7.1.191). Catalysed by mannose PTS system EIIA component: DWG20_07410.
D-Fructose => D-Fructose 6-phosphate. ATP + D-Fructose <=> ADP + D-Fructose 6-phosphate (R00760, EC 2.7.1.4). Catalysed by fructokinase: DWG20_04015.

Other genes on the map:
DWG20_05975: nucleotide sugar dehydrogenase [K13015; EC 1.1.1.136]
DWG20_03065: gfo/Idh/MocA family oxidoreductase [K13020; EC 1.1.1.335]
DWG20_03045: DegT/DnrJ/EryC1/StrS family aminotransferase [K13017; EC 2.6.1.98]
DWG20_03055: N-acetyltransferase [K13018; EC 2.3.1.201]
DWG20_06015: aminotransferase class I/II-fold pyridoxal phosphate-dependent enzyme [K13010; EC 2.6.1.102]
rfbG (DWG20_06005): CDP-glucose 4,6-dehydratase [K01709; EC 4.2.1.45]
DWG20_06010: lipopolysaccharide biosynthesis protein RfbH [K12452; EC 1.17.1.1]
DWG20_02370: CDP-6-deoxy-delta-3,4-glucoseen reductase [K00523; EC 1.17.1.1]

Modules complete in this genome:
UDP-Glc biosynthesis, Glc => UDP-Glc (M00549)
UDP-GlcNAc biosynthesis, prokaryotes, Fru-6P => UDP-GlcNAc (M00909)
UDP-MurNAc biosynthesis, Fru-6P => UDP-MurNAc (M00995)
UDP-GlcA/GalA biosynthesis, UDP-Glc => UDP-GlcA => UDP-GalA (M00999)
UDP-MurNAc biosynthesis, anhMurNAc => UDP-MurNAc (M00996)
